AGORA2 Brevundimonas bacteroides DSM 4726: Pentose and glucuronate interconversions
Organism: Brevundimonas bacteroides DSM 4726
12 reactions and 11 genes.

1. arabinose-5-phosphate isomerase, EC 5.3.1.13
   D-ribulose 5-phosphate(2-) ⇌ D-Arabinose 5-phosphate  (cytosol)
   Genes: g.240103.CDS.374

2. ATP:D-arabinose 5-phosphotransferase
   D-Arabinose + ATP ⇌ ADP + D-Arabinose 5-phosphate + H+  (cytosol)
   Genes: g.240103.CDS.327 or g.240103.CDS.774

3. L-arabinitol:NADP oxidoreductase, EC 1.1.1.21
   L-arabinitol + NADP+ ⇌ L-arabinose + H+ + NADPH  (cytosol)
   Genes: g.240103.CDS.3037

4. L-arabinose isomerase, EC 5.3.1.4
   L-arabinose ⇌ L-Ribulose  (cytosol)

5. 2-dehydro-3-deoxygluconokinase, EC 2.7.1.178, 2.7.1.45
   2-Dehydro-3-deoxy-D-gluconate + ATP → 2-Dehydro-3-deoxy-D-gluconate 6-phosphate + ADP + H+  (cytosol)
   Genes: g.240103.CDS.1770

6. D ribose aldose ketose isomerase
   D-ribose ⇌ D-ribulose  (cytosol)
   Genes: g.240103.CDS.54

7. glucuronate isomerase (D-glucuronate), EC 5.3.1.12
   D-glucuronate ⇌ D-Fructuronate  (cytosol)
   Genes: g.240103.CDS.2452

8. Mannonate oxidoreductase, EC 1.1.1.57
   D-Mannonate + NAD+ ⇌ D-Fructuronate + H+ + NADH  (cytosol)
   Genes: g.240103.CDS.2386

9. glucuronate isomerase (D-galacturonate), EC 5.3.1.12
   D-Galacturonate ⇌ D-Tagaturonate  (cytosol)
   Genes: g.240103.CDS.2452

10. L-ribulose-phosphate 4-epimerase, EC 5.1.3.4
   L-Ribulose 5-phosphate ⇌ D-xylulose 5-phosphate(2-)  (cytosol)

11. UDPglucoseNAD+ oxidoreductase, EC 1.1.1.22
   H2O + 2 NAD+ + UDPglucose ⇌ 3 H+ + 2 NADH + UDP-D-glucuronate  (cytosol)
   Genes: g.240103.CDS.300 or g.240103.CDS.505

12. xylose isomerase, EC 5.3.1.5
   aldehydo-D-xylose ⇌ D-xylulose  (cytosol)
   Genes: g.240103.CDS.2125

Genes: g.240103.CDS.374, g.240103.CDS.3037, g.240103.CDS.327, g.240103.CDS.774, g.240103.CDS.1770, g.240103.CDS.54, g.240103.CDS.2452, g.240103.CDS.2386, g.240103.CDS.300, g.240103.CDS.505, g.240103.CDS.2125